L-cysteine biosynthesis in Octadecabacter arcticus 238

Class: Amino-acid biosynthesis. Proteins placed by automatic annotation (unreviewed entries).

Sub-pathway: L-cysteine from L-serine
Step 1 of 2: serine O-acetyltransferase (EC 2.3.1.30). Genes: cysE (OA238_c11010, M9RNB1)
  L-serine + acetyl-CoA = O-acetyl-L-serine + CoA [RHEA:24560]
